Pathway: Glycosaminoglycan degradation - Phaenicophaeus curvirostris (chestnut-breasted malkoha)
KEGG pathway pcur00531
Organism: Phaenicophaeus curvirostris (chestnut-breasted malkoha) (Eukaryotes > Animals > Birds > other Neoaves)
The steps and any description are KEGG's general ones. This genome's genes are matched to them by orthology.
Only part of this genome's gene assignments is listed here.
Class: Metabolism > Glycan biosynthesis and metabolism

Heparan sulfate degradation (module M00078, complete in this genome):
1) Heparan sulfate <=> (GlcA)2 (GlcN)1 (GlcNAc)1 (LIdoA)1 (S)4. Heparan sulfate + H2O <=> Heparan sulfate + G13034 (R07811, EC 3.2.1.166, 3.2.1.-). Catalysed by heparanase: HPSE (138719876); heparanase 2: HPSE2 (138723970).
2) (GlcA)2 (GlcN)1 (GlcNAc)1 (LIdoA)1 (S)4 => (GlcA)2 (GlcN)1 (GlcNAc)1 (LIdoA)1 (S)3. G13034 + H2O <=> G13035 + Sulfate (R07812, EC 3.1.6.13). Catalysed by iduronate 2-sulfatase: IDS (138726149).
3) (GlcA)2 (GlcN)1 (GlcNAc)1 (LIdoA)1 (S)3 => (GlcA)2 (GlcN)1 (GlcNAc)1 (S)3. G13035 + H2O <=> G13036 + L-Iduronic acid (R07813, EC 3.2.1.76). Catalysed by L-iduronidase: IDUA (138733487).
4) (GlcA)2 (GlcN)1 (GlcNAc)1 (S)3 => (GlcA)2 (GlcN)1 (GlcNAc)1 (S)2. G13036 + H2O <=> G13037 + Sulfate (R07814, EC 3.10.1.1). Catalysed by N-sulfoglucosamine sulfohydrolase: SGSH (138728964).
5) (GlcA)2 (GlcN)1 (GlcNAc)1 (S)2 => (GlcA)2 (GlcNAc)2 (S)2. Acetyl-CoA + G13037 <=> CoA + G13038 (R07815, EC 2.3.1.78). Catalysed by heparan-alpha-glucosaminide N-acetyltransferase: HGSNAT (138719906).
6) (GlcA)2 (GlcNAc)2 (S)2 => (GlcA)2 (GlcNAc)1 (S)2. G13038 + H2O <=> G13039 + N-Acetyl-D-glucosamine (R07816, EC 3.2.1.50). Catalysed by alpha-N-acetylglucosaminidase: NAGLU (138730998).
7) (GlcA)2 (GlcNAc)1 (S)2 => (GlcA)2 (GlcNAc)1 (S)1. Reaction R07817.
8) (GlcA)2 (GlcNAc)1 (S)1 => (GlcA)1 (GlcNAc)1 (S)1. G13040 + H2O <=> G09660 + D-Glucuronate (R07818, EC 3.2.1.31). Catalysed by beta-glucuronidase: GUSB (138729593).
9) (GlcA)1 (GlcNAc)1 (S)1 => (GlcA)1 (GlcNAc)1. G09660 + H2O <=> G02632 + Sulfate (R07819, EC 3.1.6.14). Catalysed by N-acetylglucosamine-6-sulfatase: GNS (138718598).

Dermatan sulfate degradation (module M00076, partly present):
1) Dermatan sulfate => (GalNAc)2 (GlcA)1 (LIdoA)1 (S)3. Reaction R07820.
2) (GalNAc)2 (GlcA)1 (LIdoA)1 (S)3 => (GalNAc)2 (GlcA)1 (LIdoA)1 (S)2. G13041 + H2O <=> G13042 + Sulfate (R07821, EC 3.1.6.13). Catalysed by iduronate 2-sulfatase: IDS.
3) (GalNAc)2 (GlcA)1 (LIdoA)1 (S)2 => (GalNAc)2 (GlcA)1 (S)2. G13042 + H2O <=> G12336 + L-Iduronic acid (R07822, EC 3.2.1.76). Catalysed by L-iduronidase: IDUA.
4) (GalNAc)2 (GlcA)1 (S)2 => (GalNAc)2 (GlcA)1 (S)1. Reaction R07823.
5) (GalNAc)2 (GlcA)1 (S)1 => DWA-2. G13043 + H2O <=> DWA-2 + N-Acetylgalactosamine (R07824, EC 3.2.1.35). Catalysed by hyaluronoglucosaminidase: HYAL3 (138725056).

Keratan sulfate degradation (module M00079, partly present):
1) Keratan sulfate => (Gal)2 (GlcNAc)2 (S)3. Reaction R07805.
2) (Gal)2 (GlcNAc)2 (S)3 => (Gal)2 (GlcNAc)2 (S)2. G01945 + H2O <=> G01977 + Sulfate (R07806, EC 3.1.6.4). Catalysed by N-acetylgalactosamine-6-sulfatase: GALNS (138726758).
3) (Gal)2 (GlcNAc)2 (S)2 => (Gal)1 (GlcNAc)2 (S)2. G01977 + H2O <=> G13073 + D-Galactose (R07807, EC 3.2.1.23). Catalysed by beta-galactosidase: GLB1 (138722108).
4) (Gal)1 (GlcNAc)2 (S)2 => (Gal)1 (GlcNAc)2 (S)1. G13073 + H2O <=> G13074 + Sulfate (R07808, EC 3.1.6.14). Catalysed by N-acetylglucosamine-6-sulfatase: GNS.
5) (Gal)1 (GlcNAc)2 (S)1 => (Gal)1 (GlcNAc)1 (S)1. Reaction R07809.

Further reactions:
  (GalNAc)2 (GlcA)1 (S)2 => DWA-2. G12336 + H2O <=> DWA-2 + N-Acetylgalactosamine 4-sulfate (R07825, EC 3.2.1.35). Catalysed by hyaluronoglucosaminidase: HYAL3.
  Hyaluronic acid => (GlcA)2 (GlcNAc)2. Hyaluronic acid + H2O <=> Hyaluronic acid + G00526 (R10905, EC 3.2.1.35). Catalysed by hyaluronoglucosaminidase: HYAL3.
  (GlcA)2 (GlcNAc)2 => (GlcA)1 (GlcNAc)2. G00526 + H2O <=> G00711 + D-Glucuronate (R10830, EC 3.2.1.31). Catalysed by beta-glucuronidase: GUSB.

Modules complete in this genome:
  Heparan sulfate degradation (M00078)
